AMP biosynthesis via salvage pathway in Neohortaea acidophila

Class: Purine metabolism. Proteins placed by automatic annotation (unreviewed entries).

Sub-pathway: AMP from adenine
Step 1 of 1: adenine phosphoribosyltransferase (EC 2.4.2.7). Genes: BDY17DRAFT_247392 (A0A6A6Q015)
  AMP + diphosphate = 5-phospho-alpha-D-ribose 1-diphosphate + adenine [RHEA:16609]

Sub-pathway: AMP from adenosine
Step 1 of 1: adenosine kinase (EC 2.7.1.20). Genes: BDY17DRAFT_315957 (A0A6A6Q235)
  adenosine + ATP = AMP + ADP + H(+) [RHEA:20824]
